L-serine biosynthesis in Amycolatopsis umgeniensis

Class: Amino-acid biosynthesis. Proteins placed by automatic annotation (unreviewed entries).

Sub-pathway: L-serine from 3-phospho-D-glycerate
Step 1 of 3: phosphoglycerate dehydrogenase (EC 1.1.1.95); 2-oxoglutarate reductase (EC 1.1.1.399). Genes: HDA45_002210 (A0A841AZ56)
  (2R)-3-phosphoglycerate + NAD(+) = 3-phosphooxypyruvate + NADH + H(+) [RHEA:12641]
  (R)-2-hydroxyglutarate + NAD(+) = 2-oxoglutarate + NADH + H(+) [RHEA:49612]
Step 2 of 3: phosphoserine transaminase (EC 2.6.1.52). Genes: serC (HDA45_003273, A0A841AZB1)
  O-phospho-L-serine + 2-oxoglutarate = 3-phosphooxypyruvate + L-glutamate [RHEA:14329]
  4-(phosphooxy)-L-threonine + 2-oxoglutarate = (R)-3-hydroxy-2-oxo-4-phosphooxybutanoate + L-glutamate [RHEA:16573]
Step 3 of 3: phosphoserine phosphatase (EC 3.1.3.3). Genes: HDA45_002500 (A0A841B004)
  O-phospho-D-serine + H2O = D-serine + phosphate [RHEA:24873]
  O-phospho-L-serine + H2O = L-serine + phosphate [RHEA:21208]
